Pathway: Amino sugar and nucleotide sugar metabolism - Acetobacter ascendens
KEGG pathway aasc00520
Organism: Acetobacter ascendens (Prokaryotes > Bacteria > Alphaproteobacteria > Acetobacter)
The steps and any description are KEGG's general ones. This genome's genes are matched to them by orthology.
Class: Metabolism > Glycan biosynthesis and metabolism

UDP-MurNAc biosynthesis, Fru-6P => UDP-MurNAc (module M00995, complete in this genome)
(1) D-Fructose 6-phosphate => D-Glucosamine 6-phosphate. L-Glutamine + D-Fructose 6-phosphate <=> L-Glutamate + D-Glucosamine 6-phosphate (R00768, EC 2.6.1.16). Catalysed by glutamine---fructose-6-phosphate transaminase (isomerizing): A4S02_06300.
(2) D-Glucosamine 6-phosphate <=> alpha-D-Glucosamine 1-phosphate. alpha-D-Glucosamine 1-phosphate <=> D-Glucosamine 6-phosphate (R02060, EC 5.4.2.10). Catalysed by phosphoglucosamine mutase: A4S02_11880.
(3) alpha-D-Glucosamine 1-phosphate => N-Acetyl-alpha-D-glucosamine 1-phosphate. Acetyl-CoA + alpha-D-Glucosamine 1-phosphate <=> CoA + N-Acetyl-alpha-D-glucosamine 1-phosphate (R05332, EC 2.3.1.157). Catalysed by bifunctional UDP-N-acetylglucosamine pyrophosphorylase / glucosamine-1-phosphate N-acetyltransferase: A4S02_06295.
(4) N-Acetyl-alpha-D-glucosamine 1-phosphate => UDP-N-acetyl-alpha-D-glucosamine. UTP + N-Acetyl-alpha-D-glucosamine 1-phosphate <=> Diphosphate + UDP-N-acetyl-alpha-D-glucosamine (R00416, EC 2.7.7.23). Catalysed by bifunctional UDP-N-acetylglucosamine pyrophosphorylase / glucosamine-1-phosphate N-acetyltransferase: A4S02_06295.
(5) UDP-N-acetyl-alpha-D-glucosamine => UDP-N-acetyl-3-(1-carboxyvinyl)-D-glucosamine. Phosphoenolpyruvate + UDP-N-acetyl-alpha-D-glucosamine <=> UDP-N-acetyl-3-(1-carboxyvinyl)-D-glucosamine + Orthophosphate (R00660, EC 2.5.1.7). Catalysed by UDP-N-acetylglucosamine 1-carboxyvinyltransferase: A4S02_10220.
(6) UDP-N-acetyl-3-(1-carboxyvinyl)-D-glucosamine => UDP-N-acetylmuramate. UDP-N-acetylmuramate + NAD+ <=> UDP-N-acetyl-3-(1-carboxyvinyl)-D-glucosamine + NADH + H+ (R03191, EC 1.3.1.98). Catalysed by UDP-N-acetylmuramate dehydrogenase: A4S02_07640. Alternatively: UDP-N-acetylmuramate + NADP+ <=> UDP-N-acetyl-3-(1-carboxyvinyl)-D-glucosamine + NADPH + H+ (R03192, EC 1.3.1.98). Catalysed by UDP-N-acetylmuramate dehydrogenase: A4S02_07640.

GDP-Man biosynthesis, Fru-6P => GDP-Man (module M01000, complete in this genome)
(1) D-Fructose 6-phosphate <=> D-Mannose 6-phosphate. D-Mannose 6-phosphate <=> D-Fructose 6-phosphate (R00772, EC 5.3.1.8). Catalysed by mannose-1-phosphate guanylyltransferase / mannose-6-phosphate isomerase: A4S02_07300.
(2) D-Mannose 6-phosphate <=> D-Mannose 1-phosphate (R01818, EC 5.4.2.8). Catalysed by phosphomannomutase: A4S02_03545.
(3) D-Mannose 1-phosphate <=> GDP-mannose. GTP + D-Mannose 1-phosphate <=> Diphosphate + GDP-mannose (R00885, EC 2.7.7.13). Catalysed by mannose-1-phosphate guanylyltransferase / mannose-6-phosphate isomerase: A4S02_07300.

UDP-GlcA/GalA biosynthesis, UDP-Glc => UDP-GlcA => UDP-GalA (module M00999, complete in this genome)
(1) UDP-glucose => UDP-glucuronate. UDP-glucose + H2O + 2 NAD+ <=> UDP-glucuronate + 2 NADH + 2 H+ (R00286, EC 1.1.1.22). Catalysed by UDPglucose 6-dehydrogenase: A4S02_07060.
(2) UDP-glucuronate <=> UDP-D-galacturonate (R01385, EC 5.1.3.6). Catalysed by UDP-glucuronate 4-epimerase: A4S02_13775.

UDP-Galf biosynthesis, UDP-Glc => UDP-Galf (module M01004, complete in this genome)
(1) UDP-glucose <=> UDP-alpha-D-galactose (R00291, EC 5.1.3.2). Catalysed by UDP-glucose 4-epimerase: A4S02_02255.
(2) UDP-alpha-D-galactose <=> UDP-alpha-D-galactofuranose (R00505, EC 5.4.99.9). Catalysed by UDP-galactopyranose mutase: A4S02_07010.

UDP-Glc biosynthesis, Glc => UDP-Glc (module M00549, partly present)
(1) alpha-D-Glucose => alpha-D-Glucose 6-phosphate. Reaction R01786 or R02189. No gene is listed for this step.
(2) alpha-D-Glucose 6-phosphate <=> D-Glucose 1-phosphate. D-Glucose 1-phosphate <=> alpha-D-Glucose 6-phosphate (R00959, EC 5.4.2.2). Catalysed by phosphoglucomutase: A4S02_05045.
(3) D-Glucose 1-phosphate <=> UDP-glucose. UTP + D-Glucose 1-phosphate <=> Diphosphate + UDP-glucose (R00289, EC 2.7.7.9). Catalysed by UTP--glucose-1-phosphate uridylyltransferase: A4S02_03540.

Further reactions
- 1,6-Anhydro-N-acetyl-beta-muramate => N-Acetylmuramic acid 6-phosphate. ATP + 1,6-Anhydro-N-acetyl-beta-muramate + H2O <=> ADP + N-Acetylmuramic acid 6-phosphate (R12755, EC 2.7.1.170). Catalysed by anhydro-N-acetylmuramic acid kinase: A4S02_09240.
- N-Acetyl-D-glucosamine 6-phosphate => D-Glucosamine 6-phosphate. N-Acetyl-D-glucosamine 6-phosphate + H2O <=> D-Glucosamine 6-phosphate + Acetate (R02059, EC 3.5.1.25). Catalysed by N-acetylglucosamine-6-phosphate deacetylase: A4S02_12440.
- Chitobiose => N-Acetyl-D-glucosamine. Chitobiose + H2O <=> 2 N-Acetyl-D-glucosamine (R00022, EC 3.2.1.52). Catalysed by hexosaminidase: A4S02_10035.
- N-Acetylmuramic acid 6-phosphate <=> N-Acetyl-D-glucosamine 6-phosphate. (R)-Lactate + N-Acetyl-D-glucosamine 6-phosphate <=> N-Acetylmuramic acid 6-phosphate + H2O (R08555, EC 4.2.1.126). Catalysed by N-acetylmuramic acid 6-phosphate etherase: A4S02_10025.
- alpha-D-Glucose 6-phosphate <=> beta-D-Fructose 6-phosphate (R02740, EC 5.3.1.9). Catalysed by transaldolase / glucose-6-phosphate isomerase: A4S02_00285.
- alpha-D-Glucose 6-phosphate <=> D-Fructose 6-phosphate (R13199, EC 5.3.1.9). Catalysed by transaldolase / glucose-6-phosphate isomerase: A4S02_00285.
- D-Glucose 1-phosphate => dTDP-glucose. dTTP + D-Glucose 1-phosphate <=> Diphosphate + dTDP-glucose (R02328, EC 2.7.7.24). Catalysed by glucose-1-phosphate thymidylyltransferase: A4S02_11765.
- UDP-L-arabinose <=> UDP-L-arabinofuranose (R09009, EC 5.4.99.9). Catalysed by UDP-galactopyranose mutase: A4S02_07010.

Modules complete in this genome
- UDP-GlcNAc biosynthesis, prokaryotes, Fru-6P => UDP-GlcNAc (M00909)
- UDP-MurNAc biosynthesis, Fru-6P => UDP-MurNAc (M00995)
- UDP-GlcA/GalA biosynthesis, UDP-Glc => UDP-GlcA => UDP-GalA (M00999)
- UDP-Galf biosynthesis, UDP-Glc => UDP-Galf (M01004)
- GDP-Man biosynthesis, Fru-6P => GDP-Man (M01000)
